Phenylalanine metabolism in Lentihominibacter faecis
Subsystem of 2764712.3 (emmamglass/ProbioticsAndWomensHealth), a genome-scale metabolic model of Lentihominibacter faecis. It holds 7 reactions and 15 genes.
The model file names no subsystems; reactions are grouped by the subsystem or pathway that their identifiers have in BiGG, VMH, KEGG or MetaCyc, so a group may be only a fragment of its pathway.
The model names genes by KEGG entries, such as euu:ADJ67_04400. These are probably homologs, not this organism's own genes.

reaction | equation | compartment | EC | gene rule | PMID
rxn38254_c: Phenylalanine Transaminase | Phenylpyruvate + L-Glutamate ⇌ L-Phenylalanine + 2-Oxoglutarate | cytosol | 2.6.1.1, 2.6.1.5, 2.6.1.57 | euu:ADJ67_04400 or abut:Ami103574_03615 or rob:CK5_15300 or amic:Ami3637_06685 or mdv:C5Q96_00430 | -
rxn32389_c: 2-phenylacetamide amidohydrolase | 2-Phenylacetamide + H2O + H+ ⇌ PACT + NH3 | cytosol | 3.5.1.4 | lagg:B0E33_10030 | -
rxn30045_c: Phenylacetate-Coa Ligase | ATP + CoA + PACT → Phenylacetyl-CoA + PPi + AMP + 2 H+ | cytosol | 6.2.1.30 | dba:Dbac_1405 or boa:Bovatus_01155 | -
rxn16681_c: R09840 | H2O + Phenylacetyl-CoA → 2-phenylacetate + CoA + H+ | cytosol | 3.1.2.- | erb:A4V01_18175 or abut:Ami103574_09455 | -
rxn32711_c: Acetaldehyde Dehydrogenase (Acetylating) | NAD + CoA + Acetaldehyde ⇌ NADH + Acetyl-CoA + H+ | cytosol | 1.2.1.10 | amic:Ami3637_00890 or dsa:Desal_0467 | -
rxn37809_c: 3-Hydroxyadipyl-Coa Dehydrogenase | (3S)-3-Hydroxyadipyl-CoA + NAD ⇌ 3-Oxoadipyl-CoA + NADH + H+ | cytosol | 1.1.1.157, 1.1.1.35 | spoa:EQM13_05485 or crs:FQB35_01040 | -
rxn33688_c: Caffeoyl-CoA O-methyltransferase | Caffeoyl-CoA + S-Adenosyl-L-methionine ⇌ Feruloyl-CoA + S-Adenosyl-homocysteine + H+ | cytosol | 2.1.1.104 | bce:BC4378 | -

Genes: euu:ADJ67_04400, abut:Ami103574_03615, rob:CK5_15300, amic:Ami3637_06685, mdv:C5Q96_00430, lagg:B0E33_10030, amic:Ami3637_00890, dsa:Desal_0467, dba:Dbac_1405, boa:Bovatus_01155, spoa:EQM13_05485, crs:FQB35_01040, erb:A4V01_18175, abut:Ami103574_09455, bce:BC4378